DTDP-L-rhamnose biosynthesis in Giesbergeria anulus

Class: Carbohydrate biosynthesis. Proteins placed by automatic annotation (unreviewed entries).

Member: dTDP-4-dehydrorhamnose 3,5-epimerase (EC 5.1.3.13). Genes: SAMN02982919_01528 (A0A1H9KE62)
  dTDP-4-dehydro-6-deoxy-alpha-D-glucose = dTDP-4-dehydro-beta-L-rhamnose [RHEA:16969]
Member: dTDP-4-dehydrorhamnose reductase (EC 1.1.1.133). Genes: SAMN02982919_01526 (A0A1H9KD64)
  dTDP-beta-L-rhamnose + NADP(+) = dTDP-4-dehydro-beta-L-rhamnose + NADPH + H(+) [RHEA:21796]
